# Nitrogen metabolism - Ips typographus (European spruce bark beetle)
KEGG pathway ity00910
Organism: Ips typographus (European spruce bark beetle)
Genes are placed on KEGG's reference pathway by orthology. The organism may not use every step.
Only part of this genome's gene assignments is listed here.
Class: Metabolism > Energy metabolism

The biological process of the nitrogen cycle is a complex interplay among different microorganisms catalyzing different reactions, where nitrogen is found in various oxidation states ranging from +5 in nitrate to -3 in ammonia. The core nitrogen cycle involves four reduction pathways and two oxidation pathways. Nitrogen fixation is the process of reducing atmospheric molecular nitrogen to ammonia, a biologically useful reduced form incorporated into amino acids and other vital compounds. The ability of fixing atmospheric nitrogen by the nitrogenase enzyme complex is present in restricted prokaryotes (diazotrophs). The other reduction pathways are assimilatory nitrate reduction and dissimilatory nitrate reduction both for conversion to ammonia, and denitrification. Denitrification is a respiration in which nitrate or nitrite is reduced as a terminal electron acceptor under low oxygen or anoxic conditions, producing gaseous nitrogen compounds (N2, NO and N2O) to the atmosphere. The two oxidation pathways are nitrification and anaerobic ammonium oxidation (anammox). Nitrification is the oxidation of ammonia (NH3) with oxygen into nitrite followed by the oxidation of nitrite into nitrate. The first step is performed by ammonia-oxidizing microorganisms (e.g., Nitrosomonas and Nitrosococcus) and the second step by nitrite-oxidizing microorganisms (e.g., Nitrobacter). Anammox is a biochemical process of oxidizing ammonium (NH4+) into dinitrogen gas (N2) using nitrite as an electron acceptor. It occurs in the anammoxosome, a membrane bound compartment inside the cytoplasm, of anammox bacteria (e.g., Planctomycetes).

Reactions
  L-Glutamine => L-Glutamate. 2 L-Glutamate + NAD+ <=> L-Glutamine + 2-Oxoglutarate + NADH + H+ (R00093, EC 1.4.1.14). Catalysed by glutamate synthase (NADH): 145733735.
